D-ribose degradation in Lysinibacter cavernae

Class: Carbohydrate metabolism. Proteins placed by automatic annotation (unreviewed entries).

Sub-pathway: D-ribose 5-phosphate from beta-D-ribopyranose
Step 2 of 2: ribokinase (EC 2.7.1.15). Genes: rbsK (FHX76_002360, A0A7X5R2I4), rbsK (FHX76_002388, A0A7X5R2U9)
  D-ribose + ATP = D-ribose 5-phosphate + ADP + H(+) [RHEA:13697]
